XMP biosynthesis via de novo pathway in Rodentibacter heidelbergensis

Class: Purine metabolism. Proteins placed by automatic annotation (unreviewed entries).

Sub-pathway: XMP from IMP
Step 1 of 1: IMP dehydrogenase (EC 1.1.1.205). Genes: guaB (BKK48_09480, A0A1V3I6U9)
  IMP + NAD(+) + H2O = XMP + NADH + H(+) [RHEA:11708]
